L-kynurenine degradation in Halobacillus faecis

Class: Amino-acid degradation. Proteins placed by automatic annotation (unreviewed entries).

Sub-pathway: L-alanine and anthranilate from L-kynurenine
Step 1 of 1: kynureninase (EC 3.7.1.3). Genes: kynU (HFA01_17120, A0A511WQM9)
  L-kynurenine + H2O = anthranilate + L-alanine + H(+) [RHEA:16813]
  3-hydroxy-L-kynurenine + H2O = 3-hydroxyanthranilate + L-alanine + H(+) [RHEA:25143]
